Pathway: Glycerophospholipid metabolism - Lucilia sericata (common green bottle fly)
KEGG pathway lsq00564
Organism: Lucilia sericata (common green bottle fly) (Eukaryotes > Animals > Insects > Diptera)
Projected from a reference pathway through KEGG orthologs, so not all of it need apply to this organism.
Class: Metabolism > Lipid metabolism

Phosphatidylethanolamine (PE) biosynthesis, ethanolamine => PE (module M00092, complete in this genome)
1) Ethanolamine => Ethanolamine phosphate. ATP + Ethanolamine <=> ADP + Ethanolamine phosphate (R01468, EC 2.7.1.82). Catalysed by ethanolamine kinase: eas (119599894); choline/ethanolamine kinase: 119611458.
2) Ethanolamine phosphate => CDP-ethanolamine. CTP + Ethanolamine phosphate <=> Diphosphate + CDP-ethanolamine (R02038, EC 2.7.7.14). Catalysed by ethanolamine-phosphate cytidylyltransferase: Pect (119602322).
3) CDP-ethanolamine => Phosphatidylethanolamine. CDP-ethanolamine + 1,2-Diacyl-sn-glycerol <=> CMP + Phosphatidylethanolamine (R02057, EC 2.7.8.1). Catalysed by ethanolaminephosphotransferase: 119609343, 119609620, bbc (119613324).

Phosphatidylcholine (PC) biosynthesis, choline => PC (module M00090, partly present)
1) Choline => Choline phosphate. ATP + Choline <=> ADP + Choline phosphate (R01021, EC 2.7.1.32). Catalysed by choline/ethanolamine kinase: 119611458.
2) Choline phosphate => CDP-choline. CTP + Choline phosphate <=> Diphosphate + CDP-choline (R01890, EC 2.7.7.15). Catalysed by choline-phosphate cytidylyltransferase: Pcyt2 (119602840).
3) CDP-choline => Phosphatidylcholine. Reaction R01321. No gene is listed for this step.

Phosphatidylethanolamine (PE) biosynthesis, PA => PS => PE (module M00093, partly present)
1) Phosphatidate => CDP-diacylglycerol. CTP + Phosphatidate <=> Diphosphate + CDP-diacylglycerol (R01799, EC 2.7.7.41). Catalysed by phosphatidate cytidylyltransferase: Cds (119605860).
2) CDP-diacylglycerol => Phosphatidylserine. Reaction R01800. No gene is listed for this step.
3) Phosphatidylserine => Phosphatidylethanolamine. Phosphatidylserine <=> Phosphatidylethanolamine + CO2 (R02055, EC 4.1.1.65). Catalysed by phosphatidylserine decarboxylase: Pisd (119606585).

Further reactions
  Choline => Acetylcholine. Acetyl-CoA + Choline <=> CoA + Acetylcholine (R01023, EC 2.3.1.6). Catalysed by choline O-acetyltransferase: ChAT (119602903).
  Acetylcholine => Choline. Acetylcholine + H2O <=> Choline + Acetate (R01026, EC 3.1.1.7). Catalysed by acetylcholinesterase: 119600923, 119603128, 119603130, 119603135.
  Phosphatidylcholine => Phosphatidate. Phosphatidylcholine + H2O <=> Phosphatidate + Choline (R01310, EC 3.1.4.4). Catalysed by phospholipase D1/2: 119611315; phospholipase D3/4: 119604341.
  Phosphatidate => 1,2-Diacyl-sn-glycerol. Phosphatidate + H2O <=> 1,2-Diacyl-sn-glycerol + Orthophosphate (R02239, EC 3.1.3.4). Catalysed by phospholipid phosphatase: 119602016, 119603047, 119609994, 119609995, 119609996, 119609997, 119614293, 119614440; phosphatidate phosphatase LPIN: Lpin (119609103); diacylglycerol diphosphate phosphatase / phosphatidate phosphatase: 119613693.
  1,2-Diacyl-sn-glycerol => Phosphatidate. ATP + 1,2-Diacyl-sn-glycerol <=> ADP + Phosphatidate (R02240, EC 2.7.1.107). Catalysed by diacylglycerol kinase (ATP): 119602334, 119609521, 119610087, 119614357.
  Phosphatidylcholine => 1-Acyl-sn-glycero-3-phosphocholine. Phosphatidylcholine + H2O <=> 1-Acyl-sn-glycero-3-phosphocholine + Fatty acid (R01315, EC 3.1.1.4). Catalysed by secretory phospholipase A2: GIIIspla2 (119603963), sPLA2 (119605697), 119610763, 119611410, 119611697, GXIVsPLA2 (119614332); calcium-independent phospholipase A2: iPLA2-VIA (119603678).
  1-Acyl-sn-glycero-3-phosphocholine => Phosphatidylcholine. Acyl-CoA + 1-Acyl-sn-glycero-3-phosphocholine <=> CoA + Phosphatidylcholine (R01318, EC 2.3.1.23). Catalysed by lysophospholipid acyltransferase 5: nes (119612795), 119613185.
  1-Acyl-sn-glycero-3-phosphocholine => sn-Glycero-3-phosphocholine. 1-Acyl-sn-glycero-3-phosphocholine + H2O <=> sn-Glycero-3-phosphocholine + Fatty acid (R02746, EC 3.1.1.5). Catalysed by lysophospholipase III: 119609839; lysophospholipid hydrolase: sws (119599935).
  sn-Glycero-3-phosphocholine => sn-Glycerol 3-phosphate + Choline. sn-Glycero-3-phosphocholine + H2O <=> Choline + sn-Glycerol 3-phosphate (R01030, EC 3.1.4.2). Catalysed by glycerophosphocholine phosphodiesterase GPCPD1: 119600128, 119609536, 119614202.
  sn-Glycerol 3-phosphate <=> Glycerone phosphate. sn-Glycerol 3-phosphate + NAD+ <=> Glycerone phosphate + NADH + H+ (R00842, EC 1.1.1.8). Catalysed by glycerol-3-phosphate dehydrogenase (NAD+): Gpdh1 (119601182), 119608391.
  Glycerone phosphate => Acylglycerone phosphate. Acyl-CoA + Glycerone phosphate <=> CoA + Acylglycerone phosphate (R01013, EC 2.3.1.42). Catalysed by glyceronephosphate O-acyltransferase: Dhap-at (119605282).
  1-Acyl-sn-glycerol 3-phosphate => Phosphatidate. Phosphatidate + CoA <=> 1-Acyl-sn-glycerol 3-phosphate + Acyl-CoA (R02241, EC 2.3.1.51). Catalysed by lysophosphatidate acyltransferase: Agpat1 (119608620); lysophosphatidic acid acyltransferase / lysophosphatidylinositol acyltransferase: 119609415.
  sn-Glycerol 3-phosphate <=> Glycerone phosphate. sn-Glycerol 3-phosphate + FAD <=> Glycerone phosphate + FADH2 (R00848, EC 1.1.5.3). Catalysed by glycerol-3-phosphate dehydrogenase: Gpo1 (119610060).
  sn-Glycerol 3-phosphate => 1-Acyl-sn-glycerol 3-phosphate. sn-Glycerol 3-phosphate + Acyl-CoA <=> 1-Acyl-sn-glycerol 3-phosphate + CoA (R00851, EC 2.3.1.15). Catalysed by glycerol-3-phosphate O-acyltransferase 1/2: mino (119606675); glycerol-3-phosphate O-acyltransferase 3/4: Gpat4 (119604251).
  Phosphatidylcholine => Phosphatidylserine. Phosphatidylcholine + L-Serine <=> Phosphatidylserine + Choline (R07377). Catalysed by phosphatidylserine synthase 1: l(3)77CDf (119609703).
  2-Acyl-sn-glycero-3-phosphocholine => sn-Glycero-3-phosphocholine. 2-Acyl-sn-glycero-3-phosphocholine + H2O <=> sn-Glycero-3-phosphocholine + Fatty acid (R02747, EC 3.1.1.5). Catalysed by lysophospholipase II: Apt1 (119600261); lysophospholipid hydrolase: sws.
  Phosphatidylethanolamine => Phosphatidate. Phosphatidylethanolamine + H2O <=> Ethanolamine + Phosphatidate (R02051, EC 3.1.4.4). Catalysed by phospholipase D1/2: 119611315; phospholipase D3/4: 119604341.
  Phosphatidylethanolamine => Ethanolamine phosphate + 1,2-Diacyl-sn-glycerol. Phosphatidylethanolamine + H2O <=> 1,2-Diacyl-sn-glycerol + Ethanolamine phosphate (R02052, EC 3.1.4.62). Catalysed by ceramide phosphoethanolamine synthase / phosphatidylethanolamine phospholipase C: SMSr (119600754).
  Ethanolamine phosphate => Acetaldehyde. Ethanolamine phosphate + H2O <=> Acetaldehyde + Ammonia + Orthophosphate (R00748, EC 4.2.3.2). Catalysed by ethanolamine-phosphate phospho-lyase: 119608100.
  Phosphatidylethanolamine => 1-Acyl-sn-glycero-3-phosphoethanolamine. Phosphatidylethanolamine + H2O <=> 1-Acyl-sn-glycero-3-phosphoethanolamine + Fatty acid (R02053, EC 3.1.1.4). Catalysed by secretory phospholipase A2: GIIIspla2, sPLA2, 119610763, 119611410, 119611697, GXIVsPLA2; calcium-independent phospholipase A2: iPLA2-VIA.
  1-Acyl-sn-glycero-3-phosphoethanolamine => sn-Glycero-3-phosphoethanolamine. 1-Acyl-sn-glycero-3-phosphoethanolamine + H2O <=> Fatty acid + sn-Glycero-3-phosphoethanolamine (R03416, EC 3.1.1.5). Catalysed by lysophospholipid hydrolase: sws.
  sn-Glycero-3-phosphoethanolamine => Ethanolamine + sn-Glycerol 3-phosphate. sn-Glycero-3-phosphoethanolamine + H2O <=> Ethanolamine + sn-Glycerol 3-phosphate (R01470, EC 3.1.4.2). Catalysed by glycerophosphocholine phosphodiesterase GPCPD1: 119600128, 119609536, 119614202.
  1-Acyl-sn-glycero-3-phosphoethanolamine => Phosphatidylethanolamine. Phosphatidylethanolamine + CoA <=> 1-Acyl-sn-glycero-3-phosphoethanolamine + Acyl-CoA (R04480, EC 2.3.1.23). Catalysed by lysophospholipid acyltransferase 5: nes, 119613185.
  2-Acyl-sn-glycero-3-phosphoethanolamine => sn-Glycero-3-phosphoethanolamine. 2-Acyl-sn-glycero-3-phosphoethanolamine + H2O <=> Fatty acid + sn-Glycero-3-phosphoethanolamine (R03417, EC 3.1.1.5). Catalysed by lysophospholipase II: Apt1; lysophospholipid hydrolase: sws.
  CDP-diacylglycerol => Phosphatidylglycerophosphate. CDP-diacylglycerol + sn-Glycerol 3-phosphate <=> CMP + Phosphatidylglycerophosphate (R01801, EC 2.7.8.5). Catalysed by CDP-diacylglycerol---glycerol-3-phosphate 3-phosphatidyltransferase: PGS1 (119608851).
  CDP-diacylglycerol + Phosphatidylglycerol => Cardiolipin. Phosphatidylglycerol + CDP-diacylglycerol <=> Cardiolipin + CMP (R02030, EC 2.7.8.41). Catalysed by cardiolipin synthase (CMP-forming): CLS (119604127).
  Monolysocardiolipin => Cardiolipin. Acyl-CoA + Monolysocardiolipin <=> CoA + Cardiolipin (R09037, EC 2.3.1.-). Catalysed by monolysocardiolipin acyltransferase: 119615633.
  CDP-diacylglycerol => 1-Phosphatidyl-D-myo-inositol. CDP-diacylglycerol + myo-Inositol <=> CMP + 1-Phosphatidyl-D-myo-inositol (R01802, EC 2.7.8.11). Catalysed by CDP-diacylglycerol--inositol 3-phosphatidyltransferase: Pis (119610203).
  1-Acylglycerophosphoinositol => 1-Phosphatidyl-D-myo-inositol. Acyl-CoA + 1-Acylglycerophosphoinositol <=> CoA + 1-Phosphatidyl-D-myo-inositol (R09034, EC 2.3.1.-). Catalysed by lysophospholipid acyltransferase 7: 119603403, 119614989; lysophosphatidic acid acyltransferase / lysophosphatidylinositol acyltransferase: 119609415.
  1-Acyl-sn-glycero-3-phosphoserine => Phosphatidylserine. Acyl-CoA + 1-Acyl-sn-glycero-3-phosphoserine <=> CoA + Phosphatidylserine (R09035, EC 2.3.1.-). Catalysed by lysophospholipid acyltransferase 5: nes, 119613185.

Modules complete in this genome
  Phosphatidylethanolamine (PE) biosynthesis, ethanolamine => PE (M00092)
